One subsystem of Gut microbiome atlas model msp_1148, a genome-scale metabolic model of unclassified Bacteroides (metagenomic species pangenome msp_1148): 3 reactions.
The model file names no subsystems; reactions are grouped by the subsystem or pathway that their identifiers have in BiGG, VMH, KEGG or MetaCyc, so a group may be only a fragment of its pathway.

1. rxn07804, EC 1.-.-.-
   2 NADPH + 2 H+ + Trinitrotoluene → H2O + 2 NADP + 4-Hydroxylamino-2,6-dinitrotoluene  (cytosol)

2. rxn07807, EC 1.-.-.-
   2 NADH + 2 H+ + Trinitrotoluene → H2O + 2 NAD + 4-Hydroxylamino-2,6-dinitrotoluene  (cytosol)

3. rxn07832, EC 1.-.-.-
   2 NADH + 2 H+ + Trinitrotoluene ⇌ H2O + 2 NAD + 2-Hydroxylamino-4,6-dinitrotoluene  (cytosol)

Subsystem: Nitrotoluene degradation